Translation factors in Leadbetterella byssophila DSM 17132

Genome GCF_000166395.1 (Bacteroidota); 12 of 21 orthologous groups present.

- SUI1, Translation initiation factor 1 (eIF-1/SUI1) (COG0023): LBYS_RS17285 (WP_013410132.1, 109 aa)
- TufA, Translation elongation factor EF-Tu, a GTPase (COG0050): LBYS_RS11825 (WP_013409093.1, 395 aa)
- Pth, Peptidyl-tRNA hydrolase (COG0193; EC 3.1.1.29): LBYS_RS05555 (WP_013407892.1, 186 aa)
  an N-acyl-L-alpha-aminoacyl-tRNA + H2O = an N-acyl-L-amino acid + a tRNA + H(+)
- PrfA, Protein chain release factor RF1 (COG0216): LBYS_RS12705 (WP_013409247.1, 358 aa)
- Efp, Translation elongation factor P (EF-P)/translation initiation factor 5A (eIF-5A) (COG0231): LBYS_RS08405 (WP_013408444.1, 189 aa)
- Tsf, Translation elongation factor EF-Ts (COG0264): LBYS_RS14270 (WP_013409549.1, 275 aa)
- InfC, Translation initiation factor IF-3 (COG0290): LBYS_RS17620 (WP_013410199.1, 185 aa)
- InfA, Translation initiation factor IF-1 (COG0361): LBYS_RS08990 (WP_013408563.1, 72 aa)
- FusA, Translation elongation factor EF-G, a GTPase (COG0480): LBYS_RS11275 (WP_013408983.1, 702 aa)
- InfB, Translation initiation factor IF-2, a GTPase (COG0532): LBYS_RS07895 (WP_013408342.1, 955 aa)
- PrfB, Protein chain release factor PrfB (COG1186): LBYS_RS10725 (WP_013408900.1, 358 aa)
- PrfC, Peptide chain release factor RF-3 (COG4108): LBYS_RS17210 (WP_013410117.1, 530 aa)
Not found in this genome: SUI2 (COG1093), GCD2 (COG1184), eRF1 (COG1503), GCD7 (COG1601), TIF6 (COG1976), EFB1 (COG2092), SelB (COG3276), TEF1 (COG5256), GCD11 (COG5257)
